MapMan bin: External stimuli response > light > UV-A/blue light > cryptochrome-mediated photoperception > cryptochrome-DASH photoreceptor (CRYD)
Species: Spirodela polyrhiza
Database: MapMan bin assignment (MapMan store resource 545)
Identifier: 26.1.2.1.2
Parent bin: External stimuli response > light > UV-A/blue light > cryptochrome-mediated photoperception

Genes assigned to this bin (1):
- spipo12g0060800
